Organism: Lysobacter defluvii IMMIB APB-9 = DSM 18482. Proteins placed by automatic annotation (unreviewed entries).

Member: dTDP-4-dehydrorhamnose reductase (EC 1.1.1.133). Genes: N791_13885 (A0A0A0MB55)
  dTDP-beta-L-rhamnose + NADP(+) = dTDP-4-dehydro-beta-L-rhamnose + NADPH + H(+) [RHEA:21796]

Pathway: LPS O-antigen biosynthesis (bacterial outer membrane biogenesis) in Lysobacter defluvii IMMIB APB-9 = DSM 18482.
